A KEGG organism pathway
Organism: Chloracidobacterium sp. MS 40/45 (Prokaryotes > Bacteria > Acidobacteriota > Chloracidobacterium)
Derived from the reference map by orthology, which does not show that the pathway is active here.

Reactions
Palmitoyl-CoA => Hexadecanoic acid. Palmitoyl-CoA + H2O <=> CoA + Hexadecanoic acid (R01274, EC 3.1.2.2, 3.1.2.-). Catalysed by acyl-CoA thioesterase I: J8C02_07900; acyl-CoA thioesterase: J8C02_14745.

Name of this pathway: Biosynthesis of unsaturated fatty acids - Chloracidobacterium sp. MS 40/45
KEGG pathway chlo01040
Class: Metabolism > Lipid metabolism
